Organism: Lotus japonicus
Source: MapMan bin assignment (PLAZA 5.0)

Genes assigned to this bin (8):
Lj1g0018246 Lj3g0015867 Lj3g0016241 Lj3g0018724 Lj3g0023041 Lj3g0028214 Lj5g0002184 Lj5g0009606

MapMan bin: RNA processing > RNA surveillance > mRNA deadenylation-dependent decay > mRNA deadenylation > CCR4-NOT complex > deadenylase component CAF1
Identifier: 16.4.2.1.2.2
Parent bin: RNA processing > RNA surveillance > mRNA deadenylation-dependent decay > mRNA deadenylation > CCR4-NOT complex
